Organism: Ramlibacter tataouinensis TTB310. Proteins placed by automatic annotation (unreviewed entries).

Member: enoyl-[acyl-carrier-protein] reductase (NADH) (EC 1.3.1.9). Genes: fabI (Rta_19510, F5XX99)
  a 2,3-saturated acyl-[ACP] + NAD(+) = a (2E)-enoyl-[ACP] + NADH + H(+) [RHEA:10240]
Member: beta-ketoacyl-[acyl-carrier-protein] synthase III (EC 2.3.1.180). Genes: fabH (Rta_28540, F5Y5S3)
  malonyl-[ACP] + acetyl-CoA + H(+) = 3-oxobutanoyl-[ACP] + CO2 + CoA [RHEA:12080]
Member: 3-oxoacyl-[acyl-carrier-protein] reductase (EC 1.1.1.100). Genes: fabG (Rta_28520, F5Y5S1)
  a (3R)-hydroxyacyl-[ACP] + NADP(+) = a 3-oxoacyl-[ACP] + NADPH + H(+) [RHEA:17397]
Member: beta-ketoacyl-[acyl-carrier-protein] synthase I (EC 2.3.1.41); beta-ketoacyl-[acyl-carrier-protein] synthase II (EC 2.3.1.179). Genes: fabF (Rta_28500, F5Y5R9)
  a fatty acyl-[ACP] + malonyl-[ACP] + H(+) = a 3-oxoacyl-[ACP] + holo-[ACP] + CO2 [RHEA:22836]
  (9Z)-hexadecenoyl-[ACP] + malonyl-[ACP] + H(+) = 3-oxo-(11Z)-octadecenoyl-[ACP] + holo-[ACP] + CO2 [RHEA:55040]
Other members. Genes: accB (Rta_09980, F5XZQ3), acpP (Rta_28510, F5Y5S0)

Pathway: fatty acid biosynthesis (lipid metabolism) in Ramlibacter tataouinensis TTB310.
